Protein export - Berryella intestinalis
KEGG pathway cbac03060
Organism: Berryella intestinalis (Prokaryotes > Bacteria > Actinomycetota > Berryella)
Projected from a reference pathway through KEGG orthologs, so not all of it need apply to this organism.
Only part of this genome's gene assignments is listed here.
Class: Genetic Information Processing > Folding, sorting and degradation

[Genes]
- JI75_06015: preprotein translocase subunit SecA [K03070; EC 7.4.2.8]
- JI75_06440: preprotein translocase subunit SecE [K03073]
- JI75_03535: preprotein translocase subunit SecG [K03075]
- JI75_03150: preprotein translocase subunit SecY [K03076]
- JI75_03345: signal peptidase I [K03100; EC 3.4.21.89]
- JI75_03320: signal recognition particle subunit SRP54 [K03106; EC 3.6.5.4]
- JI75_03315: fused signal recognition particle receptor [K03110]
- JI75_02170: sec-independent protein translocase protein TatB [K03117]
- JI75_02175: sec-independent protein translocase protein TatC [K03118]
- JI75_08835: YidC/Oxa1 family membrane protein insertase [K03217]
